DNA replication in Caloramator quimbayensis

Class: Genetic information processing. Proteins placed by automatic annotation (unreviewed entries).

Member: ribonucleoside-diphosphate reductase (EC 1.17.4.1). Genes: SAMN05443428_12041 (A0A1T4Y333)
  a 2'-deoxyribonucleoside 5'-diphosphate + [thioredoxin]-disulfide + H2O = a ribonucleoside 5'-diphosphate + [thioredoxin]-dithiol [RHEA:23252]
